AGORA2 Streptococcus thoraltensis DSM 12221: Lipopolysaccharide biosynthesis
Organism: Streptococcus thoraltensis DSM 12221
3 reactions and 3 genes.

- phosphate + Sucrose ⇌ D-Fructose + D-Glucose 1-phosphate in the cytosol. Glucosyltransferase IV, reversible (EC 2.4.1.-), encoded by g.29709.CDS.2170.
- CTP + 3-Deoxy-D-manno-2-octulosonate → CMP-3-deoxy-D-manno-octulosonate + Diphosphate in the cytosol. 3-deoxy-manno-octulosonate cytidylyltransferase (EC 2.7.7.38), encoded by g.29709.CDS.912.
- dTDP-4-dehydro-6-deoxy-L-mannose(2-) + H+ + NADPH ⇌ dTDP-L-rhamnose + NADP+ in the cytosol. dTDP-4-dehydrorhamnose reductase, reversible (EC 1.1.1.133), encoded by g.29709.CDS.1178 or g.29709.CDS.1178.

Genes: g.29709.CDS.2170, g.29709.CDS.912, g.29709.CDS.1178